# Nicotine addiction - Colobus angolensis palliatus (Angola colobus)
KEGG pathway cang05033
Organism: Colobus angolensis palliatus (Angola colobus) (Eukaryotes > Animals > Mammals > Primates)
The steps and any description are KEGG's general ones. This genome's genes are matched to them by orthology.
Class: Human Diseases > Substance dependence

Interactions and regulation (reference wiring, genes placed by orthology)
* Acetylcholine activates CHRNA6.
* Nicotine binds CHRNA6.
* 4-Aminobutanoate activates GABRA4 group (GABRA4, GABRA2, GABRA5, GABRA6, GABRA1, GABRA3, GABRB1, GABRB3, GABRB2, GABRG1, GABRG3, GABRG2, GABRE, GABRQ, GABRP, GABRR3, GABRR1, GABRR2).
* Acetylcholine activates CHRNA4/CHRNB2.
* Nicotine binds CHRNA4/CHRNB2.
* Acetylcholine activates CHRNA7.
* Nicotine activates CHRNA7.
* L-Glutamate activates GRIN1 group (GRIN1, GRIN2A, GRIN2B, GRIN2C, GRIN2D, GRIN3A) and GRIA1 group (GRIA1, GRIA2, GRIA3, GRIA4).

Genes
* CACNA1A (105519853): voltage-dependent P/Q-type calcium channel subunit alpha-1A [K04344]
* CHRNA4 (105506347): nicotinic acetylcholine receptor alpha-4 [K04806]
* CHRNA6 (105522552): nicotinic acetylcholine receptor alpha-6 [K04808]
* CHRNA7 (105516898): neuronal acetylcholine receptor subunit alpha-7 [K04809]
* CHRNB2 (105502008): nicotinic acetylcholine receptor beta-2 [K04813]
* CACNA1B (105522784): voltage-dependent N-type calcium channel subunit alpha-1B [K04849]
* GABRA4 (105501401): gamma-aminobutyric acid receptor subunit alpha-4 isoform X1 [K05175]
* GABRA2 (105501405): gamma-aminobutyric acid receptor subunit alpha-2 isoform X1 [K05175]
* GABRA5 (105512422): gamma-aminobutyric acid receptor subunit alpha-5 [K05175]
* GABRA6 (105515798): gamma-aminobutyric acid receptor subunit alpha-6 [K05175]
* GABRA1 (105515799): gamma-aminobutyric acid receptor subunit alpha-1 [K05175]
* GABRA3 (105525479): gamma-aminobutyric acid receptor subunit alpha-3 [K05175]
* GABRB1 (105501403): gamma-aminobutyric acid receptor subunit beta-1 isoform X1 [K05181]
* GABRB3 (105512421): gamma-aminobutyric acid receptor subunit beta-3 isoform X1 [K05181]
* GABRB2 (105515797): gamma-aminobutyric acid receptor subunit beta-2 isoform X1 [K05181]
* GABRE (105525482): gamma-aminobutyric acid receptor subunit epsilon [K05185]
* GABRG1 (105501407): gamma-aminobutyric acid receptor subunit gamma-1 isoform X1 [K05186]
* GABRG3 (105512425): gamma-aminobutyric acid receptor subunit gamma-3 [K05186]
* GABRG2 (105515801): gamma-aminobutyric acid receptor subunit gamma-2 isoform X1 [K05186]
* GABRP (105515837): gamma-aminobutyric acid receptor subunit pi [K05189]
* GABRR3 (105501615): gamma-aminobutyric acid receptor subunit rho-3 [K05190]
* GABRR1 (105511728): gamma-aminobutyric acid receptor subunit rho-1 isoform X1 [K05190]
* GABRR2 (105511731): gamma-aminobutyric acid receptor subunit rho-2 [K05190]
* GABRQ (105525476): gamma-aminobutyric acid receptor subunit theta [K05192]
* GRIA1 (105504264): glutamate receptor 1 [K05197]
* GRIA2 (105524448): glutamate receptor 2 [K05198]
* GRIA3 (105526257): glutamate receptor 3 [K05199]
* GRIA4 (105500960): glutamate receptor 4 [K05200]
* GRIN1 (105522794): glutamate receptor ionotropic, NMDA 1 [K05208]
* GRIN2A (105525666): glutamate receptor ionotropic, NMDA 2A isoform X1 [K05209]
* GRIN2B (105520401): glutamate receptor ionotropic, NMDA 2B [K05210]
* GRIN2C (105504901): glutamate receptor ionotropic, NMDA 2C [K05211]
* GRIN2D (105514888): glutamate receptor ionotropic, NMDA 2D [K05212]
* GRIN3A (105518143): glutamate receptor ionotropic, NMDA 3A [K05213]
* SLC17A8 (105508109): MFS transporter, ACS family, solute carrier family 17 (sodium-dependent inorganic phosphate cotransporter), member 6/7/8 [K12302]
* SLC17A6 (105508616): MFS transporter, ACS family, solute carrier family 17 (sodium-dependent inorganic phosphate cotransporter), member 6/7/8 [K12302]
* SLC17A7 (105514771): MFS transporter, ACS family, solute carrier family 17 (sodium-dependent inorganic phosphate cotransporter), member 6/7/8 [K12302]
* SLC32A1 (105502500): vesicular inhibitory amino acid transporter [K15015]
